External stimuli response > pathogen > effector-triggered immunity (ETI) network
Fragaria vesca, MapMan bin assignment (PLAZA 5.0)

Identifier: 26.9.2
Parent bin: External stimuli response > pathogen
Child terms with annotated genes: External stimuli response > pathogen > effector-triggered immunity (ETI) network > TNL-mediated effector-triggered immunity (179); External stimuli response > pathogen > effector-triggered immunity (ETI) network > RIN4-RPM1 immune signalling (15); External stimuli response > pathogen > effector-triggered immunity (ETI) network > regulatory protein (NDR1) (1); External stimuli response > pathogen > effector-triggered immunity (ETI) network > EDS1-PAD4/SAG101 signalling heterodimers (5); External stimuli response > pathogen > effector-triggered immunity (ETI) network > co-regulatory protein (RAR1) (1); External stimuli response > pathogen > effector-triggered immunity (ETI) network > immunity suppressor protein (SOBER/TIPSY) (1)

External stimuli response > pathogen > effector-triggered immunity (ETI) network > TNL-mediated effector-triggered immunity (179):
FvH4_3g45643, FvH4_5g07310, FvH4_2g02050, FvH4_5g21060, FvH4_7g21140, FvH4_1g16650, FvH4_3g21280, FvH4_3g43890, FvH4_3g38670, FvH4_3g45711, FvH4_1g11570, FvH4_2g40720, FvH4_3g43850, FvH4_6g05420, FvH4_1g11580, FvH4_6g49510, FvH4_7g21070, FvH4_6g04250, FvH4_3g43630, FvH4_2g27701, FvH4_3g05740, FvH4_5g32990, FvH4_1g07010, FvH4_7g21060, FvH4_2g14031,
FvH4_3g35810, FvH4_7g32760, FvH4_5g10730, FvH4_5g38540, FvH4_1g15330, FvH4_3g45630, FvH4_1g16640, FvH4_1g15150, FvH4_1g16630, FvH4_5g39160, FvH4_1g07041, FvH4_6g52372, FvH4_1g01230, FvH4_7g32740, FvH4_3g35831, FvH4_6g34390, FvH4_1g27020, FvH4_1g15160, FvH4_2g26890, FvH4_5g34240, FvH4_3g43631, FvH4_5g38680, FvH4_1g15220, FvH4_3g44370, FvH4_3g43860,
FvH4_5g16070, FvH4_5g15070, FvH4_1g15650, FvH4_7g21180, FvH4_7g17700, FvH4_7g10520, FvH4_5g34210, FvH4_5g39151, FvH4_4g21910, FvH4_1g07020, FvH4_3g44391, FvH4_7g21230, FvH4_2g06630, FvH4_3g43650, FvH4_7g12160, FvH4_3g44670, FvH4_3g36131, FvH4_7g06680, FvH4_3g42940, FvH4_5g07190, FvH4_7g11550, FvH4_3g44610, FvH4_7g32720, FvH4_3g10020, FvH4_3g45730,
FvH4_3g35700, FvH4_3g43950, FvH4_6g34410, FvH4_7g33140, FvH4_7g31510, FvH4_3g45380, FvH4_1g15130, FvH4_1g15210, FvH4_5g02970, FvH4_3g08681, FvH4_3g33030, FvH4_7g26071, FvH4_5g01271, FvH4_3g45680, FvH4_1g15171, FvH4_2g27370, FvH4_6g18970, FvH4_1g15390, FvH4_7g13640, FvH4_1g15090, FvH4_4g35430, FvH4_7g32480, FvH4_5g32970, FvH4_5g38561, FvH4_7g12671,
FvH4_3g44020, FvH4_7g32460, FvH4_4g13410, FvH4_6g01282, FvH4_7g28520, FvH4_3g44580, FvH4_7g09800, FvH4_3g43390, FvH4_7g10750, FvH4_3g44680, FvH4_3g44570, FvH4_2g00540, FvH4_3g43610, FvH4_7g21171, FvH4_7g31110, FvH4_3g15720, FvH4_1g15170, FvH4_1g19921, FvH4_3g44561, FvH4_2g20690, FvH4_2g09360, FvH4_2g27721, FvH4_2g00931, FvH4_7g32470, FvH4_7g32440,
FvH4_1g19960, FvH4_6g50330, FvH4_3g35890, FvH4_2g38620, FvH4_1g15120, FvH4_5g38600, FvH4_7g08891, FvH4_1g15380, FvH4_5g27640, FvH4_6g04350, FvH4_3g44070, FvH4_3g35870, FvH4_7g28540, FvH4_7g28550, FvH4_5g32050, FvH4_5g02251, FvH4_5g35770, FvH4_2g06610, FvH4_3g44390, FvH4_7g09791, FvH4_6g04730, FvH4_3g44030, FvH4_3g22731, FvH4_3g45690, FvH4_2g17330,
FvH4_2g00550, FvH4_2g14320, FvH4_3g35860, FvH4_3g43940, FvH4_3g44042, FvH4_4g13430, FvH4_3g44000, FvH4_2g26600, FvH4_1g15230, FvH4_1g15240, FvH4_2g27720, FvH4_7g28510, FvH4_1g22390, FvH4_5g03280, FvH4_3g45170, FvH4_3g45700, FvH4_7g32464, FvH4_1g15500, FvH4_5g34194, FvH4_4g13420, FvH4_3g09290, FvH4_6g01690, FvH4_3g43880, FvH4_4g35411, FvH4_6g05610,
FvH4_6g49490, FvH4_4g35420, FvH4_5g38530, FvH4_5g38740

External stimuli response > pathogen > effector-triggered immunity (ETI) network > RIN4-RPM1 immune signalling (15):
FvH4_2g00960, FvH4_2g13150, FvH4_2g14914, FvH4_2g18650, FvH4_2g35540, FvH4_3g01180, FvH4_3g11470, FvH4_3g11502, FvH4_3g11503, FvH4_3g11504, FvH4_3g11505, FvH4_3g17401, FvH4_6g29690, FvH4_6g34900, FvH4_6g37180

External stimuli response > pathogen > effector-triggered immunity (ETI) network > regulatory protein (NDR1) (1):
FvH4_3g21890

External stimuli response > pathogen > effector-triggered immunity (ETI) network > EDS1-PAD4/SAG101 signalling heterodimers (5):
- FvH4_1g24940
- FvH4_2g18461
- FvH4_6g50160
- FvH4_5g16230
- FvH4_6g50162

External stimuli response > pathogen > effector-triggered immunity (ETI) network > co-regulatory protein (RAR1) (1):
FvH4_7g28300

External stimuli response > pathogen > effector-triggered immunity (ETI) network > immunity suppressor protein (SOBER/TIPSY) (1):
- FvH4_3g01110
